GDP-L-fucose biosynthesis via de novo pathway in Sunxiuqinia elliptica

Class: Nucleotide-sugar biosynthesis. Proteins placed by automatic annotation (unreviewed entries).

Sub-pathway: GDP-L-fucose from GDP-alpha-D-mannose
Step 2 of 2: GDP-L-fucose synthase (EC 1.1.1.271). Genes: fcl (SAMN05216283_10171, A0A1I2ADM6), fcl (SAMN05216283_10718, A0A1I2IY71)
  GDP-beta-L-fucose + NADP(+) = GDP-4-dehydro-alpha-D-rhamnose + NADPH + H(+) [RHEA:18885]
